Organism: Aspergillus eucalypticola CBS 122712. Proteins placed by automatic annotation (unreviewed entries).

Sub-pathway: (R)-pantoate from 3-methyl-2-oxobutanoate
Step 1 of 2: 3-methyl-2-oxobutanoate hydroxymethyltransferase (EC 2.1.2.11). Genes: BO83DRAFT_353603 (A0A317WC62)
  (6R)-5,10-methylene-5,6,7,8-tetrahydrofolate + 3-methyl-2-oxobutanoate + H2O = 2-dehydropantoate + (6S)-5,6,7,8-tetrahydrofolate [RHEA:11824]

Sub-pathway: (R)-pantothenate from (R)-pantoate and beta-alanine
Step 1 of 1: pantoate--beta-alanine ligase (AMP-forming) (EC 6.3.2.1). Genes: BO83DRAFT_360271 (A0A317VQF3)
  (R)-pantoate + beta-alanine + ATP = (R)-pantothenate + AMP + diphosphate + H(+) [RHEA:10912]

Pathway: (R)-pantothenate biosynthesis (cofactor biosynthesis) in Aspergillus eucalypticola CBS 122712.
